Translation factors in Tistrella mobilis KA081020-065

Genome GCF_000264455.2 (Alphaproteobacteria); 11 of 21 orthologous groups present.

- TufA, Translation elongation factor EF-Tu, a GTPase (COG0050): TMO_RS13265 (WP_014746149.1, 396 aa)
- Pth, Peptidyl-tRNA hydrolase (COG0193; EC 3.1.1.29): TMO_RS01580 (WP_014743826.1, 216 aa)
- PrfA, Protein chain release factor RF1 (COG0216): TMO_RS01930 (WP_014743899.1, 362 aa)
- Efp, Translation elongation factor P (EF-P)/translation initiation factor 5A (eIF-5A) (COG0231): TMO_RS04440 (WP_014744397.1, 188 aa)
- Tsf, Translation elongation factor EF-Ts (COG0264): TMO_RS08950 (WP_014745298.1, 307 aa)
- InfC, Translation initiation factor IF-3 (COG0290): TMO_RS01005 (WP_014743714.1, 192 aa)
- InfA, Translation initiation factor IF-1 (COG0361): TMO_RS05060 (WP_014744523.1, 72 aa)
- FusA, Translation elongation factor EF-G, a GTPase (COG0480): TMO_RS09675 (WP_014745441.1, 708 aa), TMO_RS13270 (WP_014746150.1, 693 aa)
- InfB, Translation initiation factor IF-2, a GTPase (COG0532): TMO_RS17840 (WP_014747057.1, 1043 aa)
- PrfB, Protein chain release factor PrfB (COG1186): TMO_RS12560 (WP_014746008.1, 147 aa), TMO_RS27310 (WP_145978473.1, 375 aa)
- PrfC, Peptide chain release factor RF-3 (COG4108): TMO_RS02860 (WP_041605381.1, 530 aa)
Not found in this genome: SUI1 (COG0023), SUI2 (COG1093), GCD2 (COG1184), eRF1 (COG1503), GCD7 (COG1601), TIF6 (COG1976), EFB1 (COG2092), SelB (COG3276), TEF1 (COG5256), GCD11 (COG5257)
